MapMan bin: Carbohydrate metabolism > starch metabolism > biosynthesis > starch synthase activities > starch synthase (SSIV)
Species: Chenopodium quinoa
Database: MapMan bin assignment (MapMan store resource 546)
Identifier: 3.2.2.4.4
Parent bin: Carbohydrate metabolism > starch metabolism > biosynthesis > starch synthase activities

Genes assigned to this bin (1):
- aur62030255-ra
